# Selenocompound metabolism - Nilaparvata lugens (brown planthopper)
KEGG pathway nlu00450
Organism: Nilaparvata lugens (brown planthopper) (Eukaryotes > Animals > Insects > other Insecta)
Genes are placed on KEGG's reference pathway by orthology. The organism may not use every step.
Class: Metabolism > Metabolism of other amino acids

Reactions
- L-Selenocysteine => L-Alanine + Hydrogen selenide. L-Selenocysteine + Reduced acceptor <=> Hydrogen selenide + L-Alanine + Acceptor (R03599, EC 4.4.1.16). Catalysed by selenocysteine lyase: 111059063.
- Hydrogen selenide => Selenophosphoric acid. ATP + Hydrogen selenide + H2O <=> AMP + Selenophosphoric acid + Orthophosphate (R03595, EC 2.7.9.3). Catalysed by selenide, water dikinase: 120349900, 111053529, 111047165.
- O-Phosphoseryl-tRNA(Sec) + Selenophosphoric acid => L-Selenocysteinyl-tRNA(Sec). O-Phosphoseryl-tRNA(Sec) + Selenophosphoric acid + H2O <=> L-Selenocysteinyl-tRNA(Sec) + 2 Orthophosphate (R08224, EC 2.9.1.2). Catalysed by O-phospho-L-seryl-tRNASec:L-selenocysteinyl-tRNA synthase: 120350850, 111044384.
- Selenate => Adenylyl selenate. ATP + Selenate <=> Diphosphate + Adenylyl selenate (R04929, EC 2.7.7.4). Catalysed by 3'-phosphoadenosine 5'-phosphosulfate synthase: Papss (111053152).
- Se-Methyl-L-selenocysteine => Methaneselenol. Se-Methyl-L-selenocysteine + H2O <=> Pyruvate + Ammonia + Methaneselenol (R09366, EC 4.4.1.1, 4.4.1.13). Catalysed by kynurenine---oxoglutarate transaminase / cysteine-S-conjugate beta-lyase / glutamine---phenylpyruvate transaminase: 120355259, 120355271, 111049003, 111049033; cystathionine gamma-lyase: 111044441, 111054982.
- Se-Methyl-L-selenocysteine => Methylselenopyruvate. Se-Methyl-L-selenocysteine + 4-Methylthio-2-oxobutanoic acid <=> Methylselenopyruvate + L-Methionine (R09373, EC 2.6.1.-). Catalysed by kynurenine---oxoglutarate transaminase / cysteine-S-conjugate beta-lyase / glutamine---phenylpyruvate transaminase: 120355259, 120355271, 111049003, 111049033.
- L-Selenocystathionine => Selenohomocysteine. L-Selenocystathionine + H2O <=> Selenohomocysteine + Ammonia + Pyruvate (R04941, EC 4.4.1.13). Catalysed by kynurenine---oxoglutarate transaminase / cysteine-S-conjugate beta-lyase / glutamine---phenylpyruvate transaminase: 120355259, 120355271, 111049003, 111049033.
- L-Selenomethionine => Methaneselenol. L-Selenomethionine + H2O <=> Methaneselenol + Ammonia + 2-Oxobutanoate (R04770, EC 4.4.1.1). Catalysed by cystathionine gamma-lyase: 111044441, 111054982.
- L-Selenomethionine => Selenomethionyl-tRNA(Met). ATP + L-Selenomethionine + tRNA(Met) <=> AMP + Diphosphate + Selenomethionyl-tRNA(Met) (R04773, EC 6.1.1.10). Catalysed by methionyl-tRNA synthetase: MetRS-m (111050617), MetRS (111053825).
- Selenite => Hydrogen selenide. Hydrogen selenide + 3 NADP+ + 3 H2O <=> Selenite + 3 NADPH + 5 H+ (R03596, EC 1.8.1.9). Catalysed by thioredoxin reductase (NADPH): 120356122, Trxr1 (111047260), 111058641.
- L-Seryl-tRNA(Sec) => O-Phosphoseryl-tRNA(Sec). L-Seryl-tRNA(Sec) + ATP <=> O-Phosphoseryl-tRNA(Sec) + ADP (R08223, EC 2.7.1.164). Catalysed by O-phosphoseryl-tRNA(Sec) kinase: Pstk (111058942).
- Methylselenic acid => Methaneselenol. 2 NADPH + 2 H+ + Methylselenic acid <=> 2 NADP+ + 2 H2O + Methaneselenol (R09372, EC 1.8.1.9). Catalysed by thioredoxin reductase (NADPH): 120356122, Trxr1, 111058641.
